A KEGG organism pathway
Organism: Streptomyces davaonensis (Prokaryotes > Bacteria > Actinomycetota > Streptomyces)
Genes are placed on KEGG's reference pathway by orthology. The organism may not use every step.

Reaction sequence 1
1. UDP => dUDP. dUDP + Thioredoxin disulfide + H2O <=> Thioredoxin + UDP (R02018, EC 1.17.4.1). Catalysed by ribonucleoside-diphosphate reductase alpha chain: nrdJ (BN159_2643), nrdL (BN159_3150); ribonucleoside-diphosphate reductase beta chain: BN159_3151.
2. dUDP <=> dUTP. ATP + dUDP <=> ADP + dUTP (R02331, EC 2.7.4.6). Catalysed by nucleoside-diphosphate kinase: ndk (BN159_5680).
3. dUTP => dUMP. dUTP + H2O <=> dUMP + Diphosphate (R02100, EC 3.6.1.23). Catalysed by dUTP diphosphatase: dut (BN159_2587).
4. dUMP => dTMP. 5,10-Methylenetetrahydrofolate + dUMP + NADPH + H+ <=> Tetrahydrofolate + dTMP + NADP+ (R06613, EC 2.1.1.148). Catalysed by thymidylate synthase (FAD): thyX (BN159_2705).
5. dTMP => dTDP. ATP + dTMP <=> ADP + dTDP (R02094, EC 2.7.4.9). Catalysed by dTMP kinase: BN159_8020, BN159_4110.
6. dTDP <=> dTTP. ATP + dTDP <=> ADP + dTTP (R02093, EC 2.7.4.6). Catalysed by nucleoside-diphosphate kinase: ndk.

Reaction sequence 2
1. UMP <=> UDP. ATP + UMP <=> ADP + UDP (R00158, EC 2.7.4.22). Catalysed by uridylate kinase: pyrH (BN159_2783).
2. UDP <=> UTP. ATP + UDP <=> ADP + UTP (R00156, EC 2.7.4.6). Catalysed by nucleoside-diphosphate kinase: ndk.
3. UTP => CTP. ATP + UTP + Ammonia <=> ADP + Orthophosphate + CTP (R00571, EC 6.3.4.2). Catalysed by CTP synthase: pyrG (BN159_6769). Alternatively: ATP + UTP + L-Glutamine + H2O <=> ADP + Orthophosphate + CTP + L-Glutamate (R00573, EC 6.3.4.2). Catalysed by CTP synthase: pyrG.
4. CTP <=> CDP. ATP + CDP <=> ADP + CTP (R00570, EC 2.7.4.6). Catalysed by nucleoside-diphosphate kinase: ndk.

Reaction sequence 3
1. ADP => dADP. dADP + Thioredoxin disulfide + H2O <=> Thioredoxin + ADP (R02017, EC 1.17.4.1). Catalysed by ribonucleoside-diphosphate reductase alpha chain: nrdJ, nrdL; ribonucleoside-diphosphate reductase beta chain: BN159_3151.
2. dADP => dATP. ATP + dADP <=> ADP + dATP (R01137, EC 2.7.4.6). Catalysed by nucleoside-diphosphate kinase: ndk.
3. New starting compound: GDP => dGDP. dGDP + Thioredoxin disulfide + H2O <=> GDP + Thioredoxin (R02019, EC 1.17.4.1). Catalysed by ribonucleoside-diphosphate reductase alpha chain: nrdJ, nrdL; ribonucleoside-diphosphate reductase beta chain: BN159_3151.
4. dGDP => dGTP. ATP + dGDP <=> ADP + dGTP (R01857, EC 2.7.4.6). Catalysed by nucleoside-diphosphate kinase: ndk.
5. New starting compound: CDP => dCDP. dCDP + Thioredoxin disulfide + H2O <=> Thioredoxin + CDP (R02024, EC 1.17.4.1). Catalysed by ribonucleoside-diphosphate reductase alpha chain: nrdJ, nrdL; ribonucleoside-diphosphate reductase beta chain: BN159_3151.
6. dCDP <=> dCTP. ATP + dCDP <=> ADP + dCTP (R02326, EC 2.7.4.6). Catalysed by nucleoside-diphosphate kinase: ndk.
7. New starting compound: UDP => dUDP. Reaction R02018 (nrdJ, nrdL, BN159_3151), as in step 1 of reaction sequence 1.
8. dUDP <=> dUTP. Reaction R02331 (ndk), as in step 2 of reaction sequence 1.

Reaction sequence 4
1. L-Glutamine => Carbamoyl phosphate. 2 ATP + L-Glutamine + HCO3- + H2O <=> 2 ADP + Orthophosphate + L-Glutamate + Carbamoyl phosphate (R00575, EC 6.3.5.5). Catalysed by carbamoyl-phosphate synthase large subunit: carB (BN159_7105); carbamoyl-phosphate synthase small subunit: carA (BN159_7104).
2. Carbamoyl phosphate => N-Carbamoyl-L-aspartate. Carbamoyl phosphate + L-Aspartate <=> Orthophosphate + N-Carbamoyl-L-aspartate (R01397, EC 2.1.3.2). Catalysed by aspartate carbamoyltransferase catalytic subunit: pyrB (BN159_7101).
3. N-Carbamoyl-L-aspartate <=> (S)-Dihydroorotate. (S)-Dihydroorotate + H2O <=> N-Carbamoyl-L-aspartate (R01993, EC 3.5.2.3). Catalysed by dihydroorotase: pyrC (BN159_7102).
4. (S)-Dihydroorotate <=> Orotate. (S)-Dihydroorotate + Quinone <=> Orotate + Hydroquinone (R01868, EC 1.3.5.2). Catalysed by dihydroorotate dehydrogenase: pyrD (BN159_7106).
5. Orotate + 5-Phospho-alpha-D-ribose 1-diphosphate <=> Orotidine 5'-phosphate. Orotidine 5'-phosphate + Diphosphate <=> Orotate + 5-Phospho-alpha-D-ribose 1-diphosphate (R01870, EC 2.4.2.10). Catalysed by orotate phosphoribosyltransferase: pyrE (BN159_p14), pyrE (BN159_4215).
6. Orotidine 5'-phosphate => UMP. Orotidine 5'-phosphate <=> UMP + CO2 (R00965, EC 4.1.1.23). Catalysed by orotidine-5'-phosphate decarboxylase: pyrF (BN159_7107).

Reaction sequence 5 (genes listed for only part of it)
1. Uracil <=> 5,6-Dihydrouracil. Reaction R00978 or R00977. No gene is listed for this step.
2. 5,6-Dihydrouracil <=> 3-Ureidopropionate. 5,6-Dihydrouracil + H2O <=> 3-Ureidopropionate (R02269, EC 3.5.2.2). Catalysed by dihydropyrimidinase: hyuA (BN159_1993).
3. 3-Ureidopropionate => beta-Alanine. 3-Ureidopropionate + H2O <=> beta-Alanine + CO2 + Ammonia (R00905, EC 3.5.1.6). Catalysed by beta-ureidopropionase: BN159_1994, BN159_1997; beta-ureidopropionase / N-carbamoyl-L-amino-acid hydrolase: BN159_5215.
4. New starting compound: Thymine <=> (R)-5,6-Dihydrothymine. Reaction R01415 or R11026. No gene is listed for this step.
5. (R)-5,6-Dihydrothymine <=> (R)-3-Ureidoisobutyrate. (R)-5,6-Dihydrothymine + H2O <=> (R)-3-Ureidoisobutyrate (R03055, EC 3.5.2.2). Catalysed by dihydropyrimidinase: hyuA.
6. (R)-3-Ureidoisobutyrate => (R)-3-Amino-2-methylpropanoate. (R)-3-Ureidoisobutyrate + H2O <=> (R)-3-Amino-2-methylpropanoate + CO2 + Ammonia (R04666, EC 3.5.1.6). Catalysed by beta-ureidopropionase: BN159_1994, BN159_1997; beta-ureidopropionase / N-carbamoyl-L-amino-acid hydrolase: BN159_5215.

Further reactions
3-Oxopropanoate => 3-Hydroxypropanoate. 3-Hydroxypropanoate + NADP+ <=> 3-Oxopropanoate + NADPH + H+ (R09289, EC 1.1.1.-). Catalysed by 3-hydroxypropanoate dehydrogenase: BN159_3345.
Uracil => UMP. UMP + Diphosphate <=> Uracil + 5-Phospho-alpha-D-ribose 1-diphosphate (R00966, EC 2.4.2.9). Catalysed by uracil phosphoribosyltransferase: upp (BN159_4670); pyrimidine operon attenuation protein / uracil phosphoribosyltransferase: pyrR (BN159_7100).
UMP => Uridine. UMP + H2O <=> Uridine + Orthophosphate (R00963, EC 3.1.3.5). Catalysed by 5'-nucleotidase: BN159_4783; 5'-nucleotidase: nagD (BN159_5429).
Uridine => UMP. ATP + Uridine <=> ADP + UMP (R00964, EC 2.7.1.48). Catalysed by uridine kinase: BN159_3491.
Uracil <=> Pseudouridine 5'-phosphate. Uracil + D-Ribose 5-phosphate <=> Pseudouridine 5'-phosphate + H2O (R01055, EC 4.2.1.70). Catalysed by pseudouridylate synthase: psuG (BN159_6507).
Uridine => UMP. UTP + Uridine <=> UDP + UMP (R00967). Catalysed by uridine kinase: BN159_3491.
Uridine => UMP. GTP + Uridine <=> GDP + UMP (R00968, EC 2.7.1.48). Catalysed by uridine kinase: BN159_3491.
Uridine => UMP. ITP + Uridine <=> IDP + UMP (R00970). Catalysed by uridine kinase: BN159_3491.
Uridine => UMP. dGTP + Uridine <=> dGDP + UMP (R01880). Catalysed by uridine kinase: BN159_3491.
Uridine => UMP. dTTP + Uridine <=> dTDP + UMP (R02097). Catalysed by uridine kinase: BN159_3491.
Uridine => UMP. dCTP + Uridine <=> dCDP + UMP (R02327). Catalysed by uridine kinase: BN159_3491.
Uridine => UMP. dUTP + Uridine <=> dUDP + UMP (R02332). Catalysed by uridine kinase: BN159_3491.
dUMP => dUDP. ATP + dUMP <=> ADP + dUDP (R02098, EC 2.7.4.9). Catalysed by dTMP kinase: BN159_8020, BN159_4110.
dUMP => Deoxyuridine. dUMP + H2O <=> Deoxyuridine + Orthophosphate (R02102, EC 3.1.3.5). Catalysed by 5'-nucleotidase: BN159_4783; 5'-nucleotidase: nagD.
Deoxyuridine => dUMP. ATP + Deoxyuridine <=> ADP + dUMP (R02099, EC 2.7.1.21). Catalysed by thymidine kinase: tdk (BN159_2602).
Deoxyuridine <=> Uracil. Deoxyuridine + Orthophosphate <=> Uracil + 2-Deoxy-D-ribose 1-phosphate (R02484, EC 2.4.2.4). Catalysed by thymidine phosphorylase: deoA (BN159_3505).
dTMP => Thymidine. dTMP + H2O <=> Thymidine + Orthophosphate (R01569, EC 3.1.3.5). Catalysed by 5'-nucleotidase: BN159_4783; 5'-nucleotidase: nagD.
Thymidine => dTMP. ATP + Thymidine <=> ADP + dTMP (R01567, EC 2.7.1.21). Catalysed by thymidine kinase: tdk.
Thymidine <=> Thymine + 2-Deoxy-D-ribose 1-phosphate. Thymidine + Orthophosphate <=> Thymine + 2-Deoxy-D-ribose 1-phosphate (R01570, EC 2.4.2.4). Catalysed by thymidine phosphorylase: deoA.
dTTP => dTMP. dTTP + H2O <=> dTMP + Diphosphate (R11323, EC 3.6.1.9, 3.6.1.-). Catalysed by nucleoside triphosphate diphosphatase: BN159_5181; nucleoside triphosphate pyrophosphatase: BN159_3474.
UTP => UMP. UTP + H2O <=> UMP + Diphosphate (R00662, EC 3.6.1.9, 3.6.1.-). Catalysed by nucleoside triphosphate diphosphatase: BN159_5181; nucleoside triphosphate pyrophosphatase: BN159_3474.
CTP => CMP. CTP + H2O <=> CMP + Diphosphate (R00515, EC 3.6.1.9, 3.6.1.-). Catalysed by nucleoside triphosphate diphosphatase: BN159_5181; nucleoside triphosphate pyrophosphatase: BN159_3474.
Cytosine => Uracil. Cytosine + H2O <=> Uracil + Ammonia (R00974, EC 3.5.4.1). Catalysed by cytosine/creatinine deaminase: BN159_3759; cytosine/creatinine deaminase: BN159_3903.
Cytidine => CMP. ATP + Cytidine <=> ADP + CMP (R00513, EC 2.7.1.48). Catalysed by uridine kinase: BN159_3491.
CMP => Cytidine. CMP + H2O <=> Cytidine + Orthophosphate (R00511, EC 3.1.3.5). Catalysed by 5'-nucleotidase: BN159_4783; 5'-nucleotidase: nagD.
Cytidine => CMP. UTP + Cytidine <=> UDP + CMP (R00516). Catalysed by uridine kinase: BN159_3491.
CMP <=> CDP. ATP + CMP <=> ADP + CDP (R00512, EC 2.7.4.25). Catalysed by CMP/dCMP kinase: cmk (BN159_6788).
dCMP => Deoxycytidine. dCMP + H2O <=> Deoxycytidine + Orthophosphate (R01664, EC 3.1.3.5). Catalysed by 5'-nucleotidase: BN159_4783; 5'-nucleotidase: nagD.
dCMP <=> dCDP. ATP + dCMP <=> ADP + dCDP (R01665, EC 2.7.4.25). Catalysed by CMP/dCMP kinase: cmk.
2'-Deoxy-5-hydroxymethylcytidine-5'-diphosphate => 2'-Deoxy-5-hydroxymethylcytidine-5'-triphosphate. 2'-Deoxy-5-hydroxymethylcytidine-5'-diphosphate + ATP <=> 2'-Deoxy-5-hydroxymethylcytidine-5'-triphosphate + ADP (R00139, EC 2.7.4.6). Catalysed by nucleoside-diphosphate kinase: ndk.
Deoxycytidine => Deoxyuridine. Deoxycytidine + H2O <=> Deoxyuridine + Ammonia (R02485, EC 3.5.4.5). Catalysed by cytidine deaminase: BN159_3506.
dCTP => dUTP. dCTP + H2O <=> dUTP + Ammonia (R02325, EC 3.5.4.13). Catalysed by dCTP deaminase: BN159_2341, BN159_2342, dcd (BN159_4267).
Cytidine => CMP. GTP + Cytidine <=> GDP + CMP (R00517, EC 2.7.1.48). Catalysed by uridine kinase: BN159_3491.
Cytidine => CMP. dATP + Cytidine <=> dADP + CMP (R01548). Catalysed by uridine kinase: BN159_3491.
Cytidine => Uridine. Cytidine + H2O <=> Uridine + Ammonia (R01878, EC 3.5.4.5). Catalysed by cytidine deaminase: BN159_3506.
Cytidine => CMP. dGTP + Cytidine <=> dGDP + CMP (R02091). Catalysed by uridine kinase: BN159_3491.
Cytidine => CMP. dCTP + Cytidine <=> dCDP + CMP (R02371). Catalysed by uridine kinase: BN159_3491.
Cytidine => CMP. dUTP + Cytidine <=> dUDP + CMP (R02372). Catalysed by uridine kinase: BN159_3491.
5-Methylcytosine => Thymine. 5-Methylcytosine + H2O <=> Thymine + Ammonia (R01411, EC 3.5.4.1). Catalysed by cytosine/creatinine deaminase: BN159_3759; cytosine/creatinine deaminase: BN159_3903.
2',3'-Cyclic UMP => 3'-UMP. 2',3'-Cyclic UMP + H2O <=> 3'-UMP (R03538, EC 3.1.4.16). Catalysed by 2',3'-cyclic-nucleotide 2'-phosphodiesterase / 3'-nucleotidase: cpdB (BN159_6450).
3'-UMP => Uridine. 3'-UMP + H2O <=> Uridine + Orthophosphate (R01877, EC 3.1.3.6). Catalysed by 2',3'-cyclic-nucleotide 2'-phosphodiesterase / 3'-nucleotidase: cpdB.
2',3'-Cyclic CMP => 3'-CMP. 2',3'-Cyclic CMP + H2O <=> 3'-CMP (R03929, EC 3.1.4.16). Catalysed by 2',3'-cyclic-nucleotide 2'-phosphodiesterase / 3'-nucleotidase: cpdB.
3'-CMP => Cytidine. 3'-CMP + H2O <=> Cytidine + Orthophosphate (R02370, EC 3.1.3.6). Catalysed by 2',3'-cyclic-nucleotide 2'-phosphodiesterase / 3'-nucleotidase: cpdB.

The pathway described above: Pyrimidine metabolism - Streptomyces davaonensis
KEGG pathway sdv00240
Class: Metabolism > Nucleotide metabolism

Modules complete in this genome
Pyrimidine ribonucleotide biosynthesis, UMP => UDP/UTP,CDP/CTP (M00052)
Deoxyribonucleotide biosynthesis, ADP/GDP/CDP/UDP => dATP/dGTP/dCTP/dUTP (M00053)
Pyrimidine deoxyribonucleotide biosynthesis, UDP => dTTP (M00938)
